Organism: Chitiniphilus eburneus. Proteins placed by automatic annotation (unreviewed entries).

Sub-pathway: isopentenyl diphosphate from 1-deoxy-D-xylulose 5-phosphate
Step 1 of 6: 1-deoxy-D-xylulose-5-phosphate reductoisomerase (EC 1.1.1.267). Genes: dxr (FAZ21_05085, A0A4U0Q7A3)
  2-C-methyl-D-erythritol 4-phosphate + NADP(+) = 1-deoxy-D-xylulose 5-phosphate + NADPH + H(+) [RHEA:13717]
Step 2 of 6: 2-C-methyl-D-erythritol 4-phosphate cytidylyltransferase (EC 2.7.7.60). Genes: ispD (FAZ21_10660, A0A4U0QBV4)
  2-C-methyl-D-erythritol 4-phosphate + CTP + H(+) = 4-CDP-2-C-methyl-D-erythritol + diphosphate [RHEA:13429]
Step 3 of 6: 4-(cytidine 5'-diphospho)-2-C-methyl-D-erythritol kinase (EC 2.7.1.148). Genes: ispE (FAZ21_14355, A0A4U0PP74)
  4-CDP-2-C-methyl-D-erythritol + ATP = 4-CDP-2-C-methyl-D-erythritol 2-phosphate + ADP + H(+) [RHEA:18437]
Step 4 of 6: 2-C-methyl-D-erythritol 2,4-cyclodiphosphate synthase (EC 4.6.1.12). Genes: ispF (FAZ21_10650, A0A4U0Q038)
  4-CDP-2-C-methyl-D-erythritol 2-phosphate = 2-C-methyl-D-erythritol 2,4-cyclic diphosphate + CMP [RHEA:23864]
Step 5 of 6: (E)-4-hydroxy-3-methylbut-2-enyl-diphosphate synthase (flavodoxin) (EC 1.17.7.3). Genes: ispG (FAZ21_05820, A0A4U0Q7P0)
  (2E)-4-hydroxy-3-methylbut-2-enyl diphosphate + oxidized [flavodoxin] + H2O + 2 H(+) = 2-C-methyl-D-erythritol 2,4-cyclic diphosphate + reduced [flavodoxin] [RHEA:43604]
Step 6 of 6: 4-hydroxy-3-methylbut-2-enyl diphosphate reductase (EC 1.17.7.4). Genes: ispH (FAZ21_10145, A0A4U0Q0V0)
  isopentenyl diphosphate + 2 oxidized [2Fe-2S]-[ferredoxin] + H2O = (2E)-4-hydroxy-3-methylbut-2-enyl diphosphate + 2 reduced [2Fe-2S]-[ferredoxin] + 2 H(+) [RHEA:24488]
  dimethylallyl diphosphate + 2 oxidized [2Fe-2S]-[ferredoxin] + H2O = (2E)-4-hydroxy-3-methylbut-2-enyl diphosphate + 2 reduced [2Fe-2S]-[ferredoxin] + 2 H(+) [RHEA:24825]

Pathway: isopentenyl diphosphate biosynthesis via DXP pathway (isoprenoid biosynthesis) in Chitiniphilus eburneus.
